Pathway: Peroxisome - Hoeflea sp. IMCC20628
KEGG pathway hoe04146
Organism: Hoeflea sp. IMCC20628 (Prokaryotes > Bacteria > Alphaproteobacteria > Hoeflea)
Projected from a reference pathway through KEGG orthologs, so not all of it need apply to this organism.
Class: Cellular Processes > Transport and catabolism

## Genes
  IMCC20628_02000: putative acyl-CoA transferase/carnitine dehydratase [K01796; EC 5.1.99.4]
  IMCC20628_00995: AMP-forming long-chain acyl-CoA synthetase [K01897; EC 6.2.1.3]
  IMCC20628_01297: acyl-CoA synthetase (AMP-forming)/AMP-acid ligase II [K01897; EC 6.2.1.3]
  IMCC20628_02029: acyl-CoA synthetase (AMP-forming)/AMP-acid ligase II [K01897; EC 6.2.1.3]
  IMCC20628_03663: acyl-CoA synthetase (AMP-forming)/AMP-acid ligase II [K01897; EC 6.2.1.3]
  IMCC20628_04066: Zn-finger containing NTP pyrophosphohydrolase [K03426; EC 3.6.1.22]
  IMCC20628_00180: Malonyl-CoA decarboxylase (MCD) [K01578; EC 4.1.1.9]
  IMCC20628_03739: Malonyl-CoA decarboxylase (MCD) [K01578; EC 4.1.1.9]
  IMCC20628_00198: serine-pyruvate aminotransferase/archaeal aspartate aminotransferase [K00830; EC 2.6.1.44, 2.6.1.45, 2.6.1.51]
  IMCC20628_01578: isocitrate dehydrogenase (NADP) [K00031; EC 1.1.1.42]
  IMCC20628_00156: catalase [K03781; EC 1.11.1.6]
  IMCC20628_02641: superoxide dismutase [K04564; EC 1.15.1.1]
